PK20811.1 targets
Cannabis sativa, PlantRegMap

Method: promoter scan with the factor's binding motif, no further support

Genes with the motif in their promoter (808):
PK00052.1, PK00075.1, PK00087.1, PK00102.1, PK00102.2, PK00102.3, PK00141.1_3, PK00189.1_2, PK00189.1_4, PK00189.2, PK00189.2_2, PK00285.1, PK00285.1_2, PK00285.2, PK00285.2_2, PK00301.1, PK00352.3, PK00367.1, PK00444.1, PK00444.1_2, PK00482.1_2, PK00509.1, PK00558.1, PK00566.1_2, PK00620.1_2,
PK00629.2, PK00629.2_2, PK00670.4, PK00775.1, PK00801.1_2, PK00825.1, PK00825.1_2, PK00826.1_2, PK00843.1, PK00872.1, PK00872.1_5, PK00872.1_6, PK00872.3, PK00872.3_2, PK00885.3, PK00973.1, PK00973.1_2, PK00973.2, PK00973.2_2, PK00990.1, PK01023.14, PK01023.14_131, PK01023.14_139, PK01128.1, PK01217.1,
PK01234.1_3, PK01234.1_6, PK01269.6, PK01274.1, PK01274.1_2, PK01274.2, PK01274.2_2, PK01325.1_4, PK01354.1_2, PK01354.1_3, PK01354.1_4, PK01354.2, PK01354.2_2, PK01354.2_3, PK01487.1_140, PK01487.1_385, PK01527.1_2, PK01527.2, PK01613.1, PK01640.1, PK01749.1, PK01749.1_2, PK01761.1, PK01807.1_4, PK01923.2,
PK01946.1, PK01969.2, PK01969.2_2, PK01996.1, PK01996.1_3, PK02007.1_8, PK02009.1_2, PK02019.1_3, PK02062.1, PK02073.2, PK02074.1, PK02100.1, PK02100.1_2, PK02114.1_2, PK02116.1, PK02129.4, PK02140.1_2, PK02148.1_2, PK02224.2, PK02278.3_2, PK02278.3_3, PK02284.1, PK02294.1_2, PK02411.1_2, PK02474.1_2,
PK02491.1, PK02491.1_2, PK02496.7, PK02499.2, PK02509.2, PK02512.1, PK02523.1, PK02523.1_2, PK02533.1, PK02677.1_102, PK02677.1_114, PK02677.1_115, PK02677.1_37, PK02677.1_59, PK02677.1_69, PK02677.2_129, PK02677.2_142, PK02677.2_143, PK02677.2_160, PK02677.2_43, PK02677.2_54, PK02677.2_70, PK02677.2_84, PK02701.1_3, PK02724.1,
PK02744.1, PK02771.1, PK02774.1, PK02780.2, PK02821.1, PK02987.2_10, PK02987.2_147, PK02987.2_256, PK02987.2_6, PK02987.4_10, PK02987.4_15, PK02987.4_177, PK02987.4_302, PK02991.1_2, PK03048.1_3, PK03111.1, PK03149.2, PK03168.2_3, PK03200.1_5, PK03200.2_4, PK03294.1, PK03303.3, PK03362.1_2, PK03447.1_3, PK03454.1_2,
PK03631.1, PK03631.1_2, PK03632.3, PK03632.3_2, PK03731.1, PK03731.1_2, PK03796.4, PK03796.4_2, PK03847.1, PK03854.7, PK03872.1_3, PK04086.1_3, PK04121.1_3, PK04249.1_2, PK04273.2, PK04286.3, PK04316.2_2, PK04341.1_5, PK04378.1_2, PK04433.1, PK04441.1, PK04535.1, PK04575.1_3, PK04575.1_4, PK04667.3,
PK04695.2, PK04747.1, PK04769.1, PK04819.1_2, PK04819.2_2, PK04861.1_7, PK04918.1_2, PK04979.1_2, PK04979.1_3, PK05135.1, PK05208.3, PK05208.4, PK05272.1_2, PK05359.1, PK05478.1_2, PK05596.1_4, PK05660.1_2, PK05660.1_3, PK05702.1, PK05768.1, PK05784.5, PK05784.6, PK05833.1_2, PK05893.1, PK05893.1_2,
PK06000.1, PK06021.1, PK06205.1_2, PK06258.1, PK06258.1_2, PK06319.1_2, PK06343.1, PK06484.1, PK06563.1_2, PK06563.2, PK06614.4_131, PK06614.4_132, PK06614.4_149, PK06614.4_151, PK06614.4_170, PK06614.4_190, PK06614.4_223, PK06614.4_67, PK06614.4_71, PK06614.4_8, PK06614.4_93, PK06633.1, PK06681.1, PK06727.1, PK06729.1_3,
PK06878.1, PK06925.1, PK06994.1, PK07067.1, PK07151.1, PK07233.1_4, PK07330.2, PK07330.3, PK07350.2, PK07367.1, PK07391.1, PK07402.1, PK07478.1, PK07549.1, PK07569.1, PK07569.2, PK07621.1_3, PK07621.2_2, PK07682.1_2, PK07682.1_3, PK07689.1_3, PK07689.1_4, PK07713.1, PK07762.1_4, PK07811.3,
PK07811.3_2, PK07916.1, PK07931.1, PK08013.1, PK08072.1, PK08115.1, PK08128.1, PK08128.1_2, PK08138.1, PK08262.1, PK08262.1_2, PK08360.1_2, PK08360.2_2, PK08561.3, PK08561.3_4, PK08596.1, PK08596.1_2, PK08605.1, PK08605.1_2, PK08605.1_3, PK08625.1, PK08625.1_2, PK08625.2, PK08625.2_2, PK08691.1_19,
PK08695.1, PK08695.1_2, PK08727.1, PK08801.1_2, PK08801.1_3, PK08802.1_3, PK08819.1, PK08819.1_2, PK08846.1, PK08854.1_2, PK08854.1_3, PK09026.2, PK09069.1, PK09093.3_2, PK09139.1, PK09140.2_2, PK09155.1, PK09155.2, PK09212.1_2, PK09285.1_3, PK09285.1_4, PK09374.1, PK09388.1_3, PK09545.1_2, PK09564.1,
PK09666.1, PK09701.1, PK09754.1, PK09805.1, PK09812.2, PK09820.1_3, PK09835.1, PK09835.2, PK09859.1_2, PK09952.7, PK09952.7_2, PK09964.1, PK09998.1, PK09998.1_4, PK10024.1_2, PK10024.1_4, PK10044.1, PK10073.5, PK10122.6, PK10282.1_2, PK10294.1_2, PK10303.2, PK10319.1_2, PK10319.1_3, PK10344.1,
PK10344.2, PK10400.1, PK10438.1, PK10438.2, PK10529.1, PK10539.1_3, PK10539.1_4, PK10539.1_5, PK10631.1, PK10649.3, PK10649.3_2, PK10651.1, PK10663.1, PK10676.2_2, PK10699.1, PK10712.1, PK10712.3, PK10712.5, PK10712.7, PK10811.1_2, PK10830.1_3, PK10836.14_3, PK10836.14_4, PK10865.2, PK10887.1,
PK10902.1, PK10902.1_2, PK10941.1_2, PK10941.1_3, PK10971.1, PK10979.1_2, PK10999.1, PK11013.1_8, PK11013.2_8, PK11016.2, PK11018.1_28, PK11018.3_7, PK11024.1, PK11118.1_2, PK11148.2_5, PK11176.1_2, PK11274.1, PK11516.1, PK11516.1_2, PK11526.2, PK11658.1, PK11658.1_2, PK11729.1_2, PK11729.1_6, PK11742.1,
PK11829.1_3, PK11831.1, PK11837.1, PK11860.1, PK11860.1_10, PK11860.1_11, PK11860.1_12, PK11860.1_5, PK11863.1_2, PK11916.1, PK11930.1_2, PK11930.2_2, PK11980.1_9, PK12108.1, PK12124.1, PK12176.1, PK12211.1, PK12211.1_2, PK12248.1, PK12256.1, PK12361.1, PK12361.1_3, PK12422.1, PK12441.3, PK12457.1_2,
PK12489.1, PK12528.1, PK12528.1_2, PK12528.1_3, PK12746.1_2, PK12754.1, PK12826.1, PK12826.1_2, PK12899.1, PK13062.1, PK13062.1_2, PK13129.1, PK13209.1, PK13317.1, PK13317.2, PK13372.1_2, PK13372.2_2, PK13438.2_2, PK13493.1, PK13646.1_4, PK13701.1, PK13701.1_2, PK13721.1, PK13721.2, PK13782.1,
PK13819.1, PK13820.1_6, PK13876.1, PK13908.1, PK13968.1, PK13974.1, PK13981.1, PK13989.1, PK14001.1_2, PK14033.1_2, PK14033.1_3, PK14077.1, PK14077.1_3, PK14288.1, PK14341.1, PK14384.1, PK14384.5, PK14386.1_2, PK14403.1, PK14414.1_4, PK14447.1_3, PK14486.1_2, PK14486.1_3, PK14548.1_16, PK14555.1_2,
PK14568.1, PK14574.2, PK14574.2_2, PK14574.2_3, PK14574.2_4, PK14581.1_3, PK14581.2, PK14581.2_3, PK14583.1, PK14583.1_3, PK14625.1_4, PK14625.2_5, PK14634.1_2, PK14638.1_2, PK14638.1_4, PK14638.1_7, PK14650.1, PK14650.1_4, PK14650.2, PK14650.2_3, PK14673.1_3, PK14710.2, PK14797.1_4, PK14797.1_5, PK14797.2_2,
PK14797.2_3, PK14797.3_2, PK14797.3_3, PK14898.1_2, PK14898.1_3, PK14898.1_4, PK14898.2, PK14898.2_2, PK14898.2_3, PK14916.3, PK14922.1, PK14922.1_2, PK14963.1, PK15025.1_2, PK15030.1, PK15069.1_3, PK15171.1, PK15176.1_2, PK15363.1_5, PK15405.1, PK15415.1, PK15437.2, PK15575.2_2, PK15575.2_3, PK15582.2_4,
PK15618.1, PK15623.1, PK15689.1_2, PK15715.1, PK15719.1, PK15739.1, PK15739.1_2, PK15754.1_2, PK15792.1_2, PK15808.1, PK15834.1_3, PK15834.2_3, PK15921.1_5, PK16130.1, PK16152.2, PK16164.1, PK16299.1_154, PK16299.1_369, PK16690.1, PK16690.1_2, PK16762.1_2, PK16795.1, PK17039.1, PK17260.1_3, PK17266.1_3,
PK17267.1, PK17267.2, PK17286.1, PK17287.1, PK17307.1, PK17339.1, PK17339.1_2, PK17369.1_57, PK17369.1_65, PK17369.1_75, PK17369.3_8, PK17369.9_20, PK17420.1, PK17508.1, PK17508.1_2, PK17552.1, PK17557.1_2, PK17557.2_2, PK17575.1_3, PK17634.1, PK17674.1_2, PK17708.1_4, PK17711.1_2, PK17723.1_4, PK17862.1_2,
PK17868.1_2, PK17930.1, PK17984.1, PK18109.1_4, PK18135.1, PK18140.2, PK18141.1, PK18162.1, PK18162.1_2, PK18169.1, PK18169.1_2, PK18222.1_3, PK18311.1, PK18358.1, PK18437.1, PK18448.1_3, PK18678.1, PK18703.1, PK18774.2_2, PK18848.1, PK18873.1, PK18876.1, PK18889.1_3, PK18926.1, PK18926.1_2,
PK18952.1, PK19027.1, PK19081.1_3, PK19167.1_2, PK19173.3_62, PK19280.1, PK19310.1, PK19373.1_2, PK19373.1_3, PK19373.1_4, PK19402.1_4, PK19402.1_5, PK19428.1, PK19428.1_2, PK19428.2, PK19431.1, PK19439.2, PK19442.1, PK19487.1_2, PK19535.1_2, PK19673.1_2, PK19783.1, PK19783.1_2, PK19900.1, PK19934.1_3,
PK20025.1_2, PK20049.1, PK20107.1, PK20135.1, PK20166.1, PK20171.1_2, PK20209.1_3, PK20303.1, PK20311.1_2, PK20442.1, PK20485.1_2, PK20511.1, PK20531.1_2, PK20560.2, PK20657.1, PK20668.1, PK20805.1, PK20932.1, PK20938.1, PK21072.1_3, PK21138.1, PK21144.1, PK21168.1, PK21302.1, PK21302.2,
PK21410.1, PK21420.4, PK21488.1, PK21508.1, PK21567.1_2, PK21567.1_3, PK21641.1, PK21641.1_2, PK21699.1_4, PK21730.1, PK21744.1, PK21744.1_2, PK21793.1_2, PK21794.1, PK21834.1, PK21996.1, PK22030.1_6, PK22088.1_10, PK22088.1_13, PK22088.1_14, PK22088.1_15, PK22088.1_20, PK22088.1_4, PK22088.1_7, PK22088.1_9,
PK22177.1_3, PK22243.1, PK22306.1_3, PK22310.1_2, PK22333.1, PK22362.1, PK22366.1, PK22398.1, PK22488.1, PK22605.1, PK22727.1_2, PK22730.1_3, PK22855.1_2, PK22913.1, PK22913.2, PK22969.1_5, PK23110.1_2, PK23110.1_3, PK23186.1, PK23268.1, PK23299.1_37, PK23313.1_2, PK23313.1_4, PK23332.1_2, PK23440.1_2,
PK23480.1_2, PK23505.1_3, PK23516.1, PK23550.1_2, PK23800.1_2, PK23800.1_3, PK23860.1, PK23933.1, PK23995.2_2, PK24148.1_2, PK24321.1_3, PK24375.1_3, PK24376.1_4, PK24463.1, PK24630.1_3, PK24640.1_2, PK24640.1_3, PK24704.1, PK24803.1, PK24803.1_3, PK24908.1, PK24935.1, PK24954.3, PK24988.1, PK24988.1_2,
PK25044.1_2, PK25049.1, PK25130.1, PK25215.1, PK25305.1_2, PK25305.1_3, PK25332.1_3, PK25361.1, PK25394.1_2, PK25406.1, PK25406.1_2, PK25476.1, PK25580.1, PK25674.1_2, PK25756.1, PK25810.1_4, PK25979.1, PK26013.1, PK26069.1, PK26134.1, PK26134.1_2, PK26134.1_4, PK26175.1, PK26362.1_3, PK26451.1,
PK26525.1, PK26525.1_2, PK26574.1_3, PK26715.1_3, PK26774.1, PK26814.1_2, PK26837.1, PK26879.1, PK26913.1, PK26913.1_3, PK26939.1_5, PK26987.1, PK27017.1, PK27028.1, PK27092.1, PK27135.1_3, PK27253.1, PK27254.1_2, PK27254.1_3, PK27265.1, PK27322.1, PK27531.1, PK27540.1, PK27571.1, PK27616.1,
PK27616.1_2, PK27631.1, PK27631.1_2, PK27710.1_4, PK27776.1_2, PK27776.1_3, PK27824.1, PK27873.1, PK27910.1_3, PK27986.1, PK27986.1_2, PK27986.1_3, PK28041.1_4, PK28330.1, PK28354.1, PK28354.1_2, PK28418.1_45, PK28418.1_6, PK28438.1, PK28438.1_2, PK28487.1, PK28537.1, PK28568.1, PK28635.1, PK28649.1_2,
PK28698.1, PK28777.1_2, PK28779.1, PK28779.1_2, PK28830.1, PK28830.1_2, PK28857.1, PK28858.1, PK28858.1_2, PK28874.1, PK28902.1, PK28942.1, PK28982.1, PK29014.1_2, PK29015.1, PK29087.1_2, PK29138.1, PK29138.1_2, PK29278.1, PK29338.1, PK29377.1, PK29377.1_2, PK29377.1_3, PK29387.1, PK29425.1,
PK29475.1, PK29475.1_2, PK29528.1, PK29542.1, PK29594.1_2, PK29603.1_3, PK29667.1, PK29712.1
